Guanine degradation in Nyctiprogne leucopyga

Class: Purine metabolism. Proteins placed by automatic annotation (unreviewed entries).

Other members. Genes: Gda (NYCLEU_R02760, A0A7L4CH41)
